Organism: Chitinivorax tropicus. Proteins placed by automatic annotation (unreviewed entries).

Sub-pathway: CDP-diacylglycerol from sn-glycerol 3-phosphate
Step 1 of 3: glycerol-3-phosphate 1-O-acyltransferase (EC 2.3.1.15). Genes: plsB (HNQ59_002631, A0A840MLP6)
  sn-glycerol 3-phosphate + an acyl-CoA = a 1-acyl-sn-glycero-3-phosphate + CoA [RHEA:15325]
Step 3 of 3: phosphatidate cytidylyltransferase (EC 2.7.7.41). Genes: HNQ59_002865 (A0A840MTF9)
  a 1,2-diacyl-sn-glycero-3-phosphate + CTP + H(+) = a CDP-1,2-diacyl-sn-glycerol + diphosphate [RHEA:16229]

Pathway: CDP-diacylglycerol biosynthesis (phospholipid metabolism) in Chitinivorax tropicus.
